UDP-alpha-D-glucuronate biosynthesis in Symbiodinium necroappetens

Class: Nucleotide-sugar biosynthesis. Proteins placed by automatic annotation (unreviewed entries).

Sub-pathway: UDP-alpha-D-glucuronate from UDP-alpha-D-glucose
Step 1 of 1: UDP-glucose 6-dehydrogenase (EC 1.1.1.22). Genes: UGDH (SNEC2469_LOCUS13114, A0A812S8Q2)
  UDP-alpha-D-glucose + 2 NAD(+) + H2O = UDP-alpha-D-glucuronate + 2 NADH + 3 H(+) [RHEA:23596]
